A KEGG organism pathway
Organism: Leptotrichia sp. oral taxon 498 (Prokaryotes > Bacteria > Fusobacteriota > Leptotrichia)
The steps and any description are KEGG's general ones. This genome's genes are matched to them by orthology.

Reaction sequence 1 (genes listed for only part of it):
(1) D-Fructose 6-phosphate <=> D-Mannose 6-phosphate. D-Mannose 6-phosphate <=> D-Fructose 6-phosphate (R00772, EC 5.3.1.8). Catalysed by mannose-6-phosphate isomerase: BCB68_02600.
(2) D-Mannose 6-phosphate <=> D-Mannose 1-phosphate. Reaction R01818. No gene is listed for this step.
(3) D-Mannose 1-phosphate => GDP-mannose. GTP + D-Mannose 1-phosphate <=> Diphosphate + GDP-mannose (R00885, EC 2.7.7.13). Catalysed by mannose-1-phosphate guanylyltransferase: BCB68_09625.

Further reactions:
- D-Fructose => D-Fructose 6-phosphate. ATP + D-Fructose <=> ADP + D-Fructose 6-phosphate (R00760, EC 2.7.1.4). Catalysed by fructokinase: BCB68_00720.
- D-Fructose 6-phosphate => D-Fructose 1,6-bisphosphate. ATP + D-Fructose 6-phosphate <=> ADP + D-Fructose 1,6-bisphosphate (R00756, EC 2.7.1.11). Catalysed by 6-phosphofructokinase 1: BCB68_09390.
- D-Fructose 1,6-bisphosphate <=> D-Glyceraldehyde 3-phosphate. D-Fructose 1,6-bisphosphate <=> Glycerone phosphate + D-Glyceraldehyde 3-phosphate (R01068, EC 4.1.2.13). Catalysed by fructose-bisphosphate aldolase, class I: BCB68_08405; fructose-bisphosphate aldolase, class II: BCB68_04750.
- D-Glyceraldehyde 3-phosphate <=> Glycerone phosphate (R01015, EC 5.3.1.1). Catalysed by triosephosphate isomerase (TIM): BCB68_00395.
- D-Fructose 1-phosphate <=> Glycerone phosphate + D-Glyceraldehyde (R02568, EC 4.1.2.13). Catalysed by fructose-bisphosphate aldolase, class I: BCB68_08405; fructose-bisphosphate aldolase, class II: BCB68_04750.
- D-Fructose 1-phosphate => D-Fructose 1,6-bisphosphate. ATP + D-Fructose 1-phosphate <=> ADP + D-Fructose 1,6-bisphosphate (R13203, EC 2.7.1.56). Catalysed by 1-phosphofructokinase: BCB68_06205.
- D-Fructose => D-Fructose 1-phosphate. Protein N(pi)-phospho-L-histidine + D-Fructose <=> Protein histidine + D-Fructose 1-phosphate (R03232, EC 2.7.1.202). Catalysed by fructose PTS system EIIBC or EIIC component: BCB68_06210.
- D-Mannose => D-Mannose 6-phosphate. Protein N(pi)-phospho-L-histidine + D-Mannose <=> Protein histidine + D-Mannose 6-phosphate (R02630, EC 2.7.1.191). Catalysed by mannose PTS system EIIA component: BCB68_03240; mannose PTS system EIIAB component: BCB68_03235, BCB68_08155; mannose PTS system EIIC component: BCB68_03230, BCB68_08160; mannose PTS system EIID component: BCB68_03225, BCB68_08165.
- D-Allose 6-phosphate <=> D-Allulose 6-phosphate (R09030, EC 5.3.1.6). Catalysed by ribose 5-phosphate isomerase B: BCB68_08725.

The pathway described above: Fructose and mannose metabolism - Leptotrichia sp. oral taxon 498
KEGG pathway leq00051
Class: Metabolism > Carbohydrate metabolism
